RNA processing > pre-mRNA splicing > U6-associated LSm accessory ribonucleoprotein complex > component LSm6
Amborella trichopoda, MapMan bin assignment (PLAZA 5.0)

Identifier: 16.2.3.6
Parent bin: RNA processing > pre-mRNA splicing > U6-associated LSm accessory ribonucleoprotein complex

Genes assigned to this bin (1):
- ATR0171G021
